Organism: Setaria italica
Source: MapMan bin assignment (PLAZA 5.0)

Passenger complex (5):
Seita.1G351700, Seita.2G243000, Seita.2G391700, Seita.5G204100, Seita.6G193000

Factor (1):
Seita.9G030100

Histone H3 variant (2):
Seita.3G198100, Seita.3G198000

CENH3-recruitment factor (2):
Seita.7G056500 Seita.7G056600

MapMan bin: Cell cycle organisation > mitosis and meiosis > chromosome segregation > centromere assembly and maintenance
Identifier: 13.3.2.2
Parent bin: Cell cycle organisation > mitosis and meiosis > chromosome segregation
Child terms with annotated genes: Cell cycle organisation > mitosis and meiosis > chromosome segregation > centromere assembly and maintenance > chromosome passenger complex (CPC) (5); Cell cycle organisation > mitosis and meiosis > chromosome segregation > centromere assembly and maintenance > centromere maintenance factor (GIP) (1); Cell cycle organisation > mitosis and meiosis > chromosome segregation > centromere assembly and maintenance > histone H3 variant (CENH3) (2); Cell cycle organisation > mitosis and meiosis > chromosome segregation > centromere assembly and maintenance > CENH3-recruitment factor (KNL2/Mis18) (2)
